EMBL GEMs Roseivivax isoporae LMG 25204: Aromatic Compounds Degradation, B Ketoadipate pathway
Organism: Roseivivax isoporae LMG 25204
7 reactions and 8 genes.
The model file names no subsystems; reactions are grouped by the subsystem or pathway that their identifiers have in BiGG, VMH, KEGG or MetaCyc, so a group may be only a fragment of its pathway.

1. 4 hydroxybenzoate NADPHoxygen oxidoreductase  3 hydroxylating, EC 1.14.13.33
   4-Hydroxybenzoate + H+ + NADPH + O2 → H2O + NADP+ + 3,4-Dihydroxybenzoate  (cytosol)
   Genes: WP_043768865.1

2. Protocatechuate 3 4 dioxygenase, EC 1.13.11.3
   O2 + 3,4-Dihydroxybenzoate → 2 H+ + Cis,cis-Butadiene-1,2,4-tricarboxylate  (cytosol)
   Genes: WP_043765181.1 and WP_043765183.1

3. MUCCY kt, EC 5.5.1.2
   H+ + Cis,cis-Butadiene-1,2,4-tricarboxylate → 4-Carboxymuconolactone  (cytosol)
   Genes: WP_043765196.1

4. 4CMLCL kt, EC 4.1.1.44
   H+ + 4-Carboxymuconolactone → CO2 + 5-Oxo-4,5-dihydrofuran-2-acetate  (cytosol)
   Genes: WP_043765184.1

5. 3-oxoadipate enol-lactone hydrolase, EC 3.1.1.24
   H2O + 5-Oxo-4,5-dihydrofuran-2-acetate → H+ + 3-Oxoadipate  (cytosol)
   Genes: WP_043765198.1

6. 3-oxoadipate CoA-transferase, EC 2.8.3.6
   Succinyl-CoA + 3-Oxoadipate → 3-Oxoadipyl-CoA + Succinate  (cytosol)

7. Vanillateoxygen oxidoreductase  demethylating, EC 1.14.13.82
   H+ + NADH + O2 + Vanillate → Formaldehyde + H2O + NAD+ + 3,4-Dihydroxybenzoate  (cytosol)
   Genes: WP_043766667.1 and WP_043767322.1

Genes: WP_043765184.1, WP_043768865.1, WP_043765196.1, WP_043765198.1, WP_043765181.1, WP_043765183.1, WP_043766667.1, WP_043767322.1